5-phospho-alpha-D-ribose 1-diphosphate biosynthesis in Sulfuritalea hydrogenivorans sk43H

Class: Metabolic intermediate biosynthesis. Proteins placed by automatic annotation (unreviewed entries).

Sub-pathway: 5-phospho-alpha-D-ribose 1-diphosphate from D-ribose 5-phosphate (route I)
Step 1 of 1: ribose-phosphate diphosphokinase (EC 2.7.6.1). Genes: prs (SUTH_03307, W0SMN8)
  D-ribose 5-phosphate + ATP = 5-phospho-alpha-D-ribose 1-diphosphate + AMP + H(+) [RHEA:15609]
